# Glaucoma 3, Primary Infantile, B

Organism: Mus musculus
Source: Rat Genome Database disease ontology annotations
Evidence codes: ISO sequence orthology

Genes annotated directly (3):
- Cyp1b1 (cytochrome P450, family 1, subfamily b, polypeptide 1): ISO from CTD; ISO from ClinVar PMID:10655546
- Ltbp2 (latent transforming growth factor beta binding protein 2): ISO from CTD; ISO from ClinVar PMID:17576681
- Tek (TEK receptor tyrosine kinase): ISO from CTD

Identifier: DOID:9007147
Synonyms: GLC3B; GLC3, TYPE B; Primary congenital glaucoma type 3B; Primary congenital glaucoma type B
Parent terms: is a primary congenital glaucoma; is a glaucoma
